Glutathione metabolism in Pontixanthobacter rizhaonensis

Class: Sulfur metabolism. Proteins placed by automatic annotation (unreviewed entries).

Member: glutathione gamma-glutamate hydrolase (EC 3.4.19.13); gamma-glutamyltransferase (EC 2.3.2.2). Genes: ggt (HKD42_07900, A0A848QMK8)
  an S-substituted glutathione + H2O = an S-substituted L-cysteinylglycine + L-glutamate [RHEA:59468]
  glutathione + H2O = L-cysteinylglycine + L-glutamate [RHEA:28807]
  an N-terminal (5-L-glutamyl)-[peptide] + an alpha-amino acid = 5-L-glutamyl amino acid + an N-terminal L-alpha-aminoacyl-[peptide] [RHEA:23904]
